Pyruvate fermentation to lactate in Aegotheles bennettii

Class: Fermentation. Proteins placed by automatic annotation (unreviewed entries).

Sub-pathway: (S)-lactate from pyruvate
Step 1 of 1: L-lactate dehydrogenase (EC 1.1.1.27). Genes: Ldha (AEGBEN_R01282, A0A7K6TQV4), Ldhb (AEGBEN_R00925, A0A7K6U1Z6)
  (S)-lactate + NAD(+) = pyruvate + NADH + H(+) [RHEA:23444]
